283686.18 (emmamglass/ProbioticsAndWomensHealth): Chloroalkane and chloroalkene degradation
Organism: Kosakonia radicincitans
7 reactions and 26 genes.
The model file names no subsystems; reactions are grouped by the subsystem or pathway that their identifiers have in BiGG, VMH, KEGG or MetaCyc, so a group may be only a fragment of its pathway.
Gene identifiers with a prefix, such as krd:A3780_13150, appear to be sequence matches in KEGG and can belong to other species.

- Ethyne + H2O + ATP + H+ + Reducedferredoxin ⇌ Ethylene + ADP + Phosphate + Oxidizedferredoxin in the cytosol. Reduced Ferredoxin:Acetylene Oxidoreductase (Atp-Hydrolysing) (EC 1.18.6.1), encoded by krd:A3780_13150 or csc:Csac_2463 or krd:A3780_10730 or rrs:RoseRS_1198 or krd:A3780_13145 or kor:AWR26_10960 or krd:A3780_10720 or krd:A3780_13155 or krd:A3780_10725.
- 2-Chloroethanal + H2O + NAD ⇌ Chloroacetic acid + NADH + 2 H+ in the cytosol. Chloroacetaldehyde:NAD+ oxidoreductase (EC 1.2.1.-, 1.2.1.3), encoded by krd:A3780_14545 or krd:A3780_10625.
- cis-1,3-Dichloropropene + H2O ⇌ H+ + Cl- + cis-3-Chloro-2-propene-1-ol in the cytosol. cis-1,3-Dichloropropene chlorohydrolase (EC 3.8.1.5), encoded by mrm:A7982_13493 or sap:Sulac_0449 or dia:Dtpsy_1592.
- Dutch liquid + H2O ⇌ 2-Chloroethanol + H+ + Cl- in the cytosol. 1,2-Dichloroethane halidohydrolase (EC 3.8.1.5), encoded by mrm:A7982_13493 or sap:Sulac_0449 or dia:Dtpsy_1592.
- trans-1,3-Dichloropropene + H2O ⇌ trans-3-Chloro-2-propene-1-ol + H+ + Cl- in the cytosol. trans-1,3-Dichloropropene chlorohydrolase (EC 3.8.1.5), encoded by mrm:A7982_13493 or sap:Sulac_0449 or dia:Dtpsy_1592.
- cis-3-Chloro-2-propene-1-ol + NAD ⇌ cis-3-Chloroallyl aldehyde + NADH + H+ in the cytosol. cis-3-Chloro-2-propene-1-ol:NAD+ oxidoreductase (EC 1.1.1.1), encoded by rle:pRL100135 or kor:AWR26_12845 or scl:sce0475 or kor:AWR26_11015 or kor:AWR26_12230 or reh:H16_B1699 or pek:FFJ24_001340 or reh:H16_B0517 or gfl:GRFL_0151 or hya:HY04AAS1_1631 or krd:A3780_25090 or krd:A3780_12375.
- H2O + cis-3-Chloroallyl aldehyde → cis-3-Chloroacrylic acid + 3 H+ in the cytosol. rxn06890 (EC 1.2.1.3), encoded by krd:A3780_14545 or krd:A3780_10625.

Genes: rle:pRL100135, kor:AWR26_12845, scl:sce0475, kor:AWR26_11015, kor:AWR26_12230, reh:H16_B1699, pek:FFJ24_001340, reh:H16_B0517, gfl:GRFL_0151, hya:HY04AAS1_1631, krd:A3780_25090, krd:A3780_12375, krd:A3780_13150, csc:Csac_2463, krd:A3780_10730, rrs:RoseRS_1198, krd:A3780_13145, kor:AWR26_10960, krd:A3780_10720, krd:A3780_13155, krd:A3780_10725, krd:A3780_14545, krd:A3780_10625, mrm:A7982_13493, sap:Sulac_0449, dia:Dtpsy_1592